One subsystem of EMBL GEMs Jannaschia faecimaris DSM 100420, a genome-scale metabolic model of Jannaschia faecimaris DSM 100420: 6 reactions and 4 genes.
The model file names no subsystems; reactions are grouped by the subsystem or pathway that their identifiers have in BiGG, VMH, KEGG or MetaCyc, so a group may be only a fragment of its pathway.

1. Acetyl CoA C acyltransferase  decanoyl CoA, EC 2.3.1.16
   Acetyl-CoA + Decanoyl CoA ⇌ 3-Oxododecanoyl-CoA + Coenzyme A  (cytosol)

2. Acetyl CoA C acyltransferase  dodecanoyl CoA
   Acetyl-CoA + Dodecanoyl CoA n C120CoA ⇌ 3-Oxotetradecanoyl-CoA + Coenzyme A  (cytosol)

3. Acyl CoA dehydrogenase  2 methylbutnoyl CoA, EC 1.3.99.2
   O2 + 2 2-Methylbutanoyl-CoA → 2 H2O + 2 Trans-2-Methylbut-2-enoyl-CoA  (cytosol)
   Genes: WP_092647661.1

4. Acyl CoA dehydrogenase  decanoyl CoA, EC 1.1.1, 1.3.99.3
   Nicotinamide adenine dinucleotide + Decanoyl CoA ⇌ Trans-Dec-2-enoyl-CoA + H+ + Nicotinamide adenine dinucleotide - reduced  (cytosol)
   Genes: WP_092646568.1 or WP_092647661.1

5. Acyl CoA dehydrogenase  dodecanoyl CoA
   Nicotinamide adenine dinucleotide + Dodecanoyl CoA n C120CoA ⇌ H+ + Nicotinamide adenine dinucleotide - reduced + Trans Dodec 2 enoyl CoA  (cytosol)
   Genes: WP_092646568.1 or WP_092647661.1

6. B-ketoacyl synthetase (n-C14:0), EC 2.3.1.41
   Acetyl-CoA + 17 H+ + 6 Malonyl-CoA + 12 Nicotinamide adenine dinucleotide phosphate - reduced → 6 CO2 + 7 Coenzyme A + 5 H2O + 12 Nicotinamide adenine dinucleotide phosphate + Tetradecanoate (n-C14:0)  (cytosol)
   Genes: WP_092644190.1 and WP_092645211.1

Genes: WP_092647661.1, WP_092646568.1, WP_092644190.1, WP_092645211.1

Subsystem: Lipids